Citrate cycle (TCA cycle) in Archaeoglobus profundus DSM 5631
Subsystem of KBase model GCF_000025285.1, a genome-scale metabolic model of Archaeoglobus profundus DSM 5631. It holds 6 reactions and 5 genes.
The model file names no subsystems; reactions are grouped by the subsystem or pathway that their identifiers have in BiGG, VMH, KEGG or MetaCyc, so a group may be only a fragment of its pathway.

1. (S)-malate:NAD+ oxidoreductase (rxn00248_c0), EC 1.1.1.299, 1.1.1.37
   NAD + L-Malate <=> NADH + Oxaloacetate + H+  (cytosol)
   Genes: ARCPR_RS03105
   KEGG R00342

2. acetyl-CoA:oxaloacetate C-acetyltransferase (thioester-hydrolysing) (rxn00256_c0), EC 2.3.3.1, 2.3.3.16, 2.3.3.3
   H2O + Acetyl-CoA + Oxaloacetate => CoA + H+ + Citrate  (cytosol)
   Genes: ARCPR_RS05630
   KEGG R00351

3. (S)-malate hydro-lyase (fumarate-forming) (rxn00799_c0), EC 4.2.1.2
   L-Malate <=> H2O + Fumarate  (cytosol)
   Genes: ARCPR_RS02665 and ARCPR_RS02670
   KEGG R01082

4. Isocitrate:NADP+ oxidoreductase (decarboxylating) (rxn01387_c0), EC 1.1.1.42
   NADP + Isocitrate <=> NADPH + H+ + Oxalosuccinate  (cytosol)
   Genes: icd
   KEGG R01899

5. oxalosuccinate carboxy-lyase (2-oxoglutarate-forming) (rxn00199_c0), EC 1.1.1.42, 4.1.1.-
   H+ + Oxalosuccinate => CO2 + 2-Oxoglutarate  (cytosol)
   Genes: icd
   KEGG R00268

6. Succinate:CoA ligase (ADP-forming) (rxn00285_c0), EC 6.2.1.5
   ATP + CoA + Succinate => ADP + Phosphate + Succinyl-CoA  (cytosol)
   KEGG R00405

Genes: icd, ARCPR_RS03105, ARCPR_RS02665, ARCPR_RS02670, ARCPR_RS05630